Organism: Roseospira goensis. Proteins placed by automatic annotation (unreviewed entries).

Sub-pathway: heme A from heme O
Step 1 of 1: heme a synthase (EC 1.17.99.9). Genes: ctaA (GGD88_002914, A0A7W6S2G0)
  Fe(II)-heme o + 2 A + H2O = Fe(II)-heme a + 2 AH2 [RHEA:63388]

Pathway: heme A biosynthesis (porphyrin-containing compound metabolism) in Roseospira goensis.
